# Ether lipid metabolism - Helicobacter pylori 26695
KEGG pathway hpy00565
Organism: Helicobacter pylori 26695 (Prokaryotes > Bacteria > Campylobacterota > Helicobacter)
Projected from a reference pathway through KEGG orthologs, so not all of it need apply to this organism.
Class: Metabolism > Lipid metabolism

[Reactions]
- O-1-Alk-1-enyl-2-acyl-sn-glycero-3-phosphoethanolamine => 1-(1-Alkenyl)-sn-glycero-3-phosphoethanolamine. O-1-Alk-1-enyl-2-acyl-sn-glycero-3-phosphoethanolamine + H2O <=> 1-(1-Alkenyl)-sn-glycero-3-phosphoethanolamine + Carboxylate (R07379, EC 3.1.1.4). Catalysed by phospholipase A1/A2: HP_0499.
- 1-Radyl-2-acyl-sn-glycero-3-phosphocholine => 1-Organyl-2-lyso-sn-glycero-3-phosphocholine. 1-Radyl-2-acyl-sn-glycero-3-phosphocholine + H2O <=> 1-Organyl-2-lyso-sn-glycero-3-phosphocholine + Carboxylate (R07387, EC 3.1.1.4). Catalysed by phospholipase A1/A2: HP_0499.
